Acetoin degradation in Nocardioides cavernae

Class: Ketone degradation. Proteins placed by automatic annotation (unreviewed entries).

Other members. Genes: F4692_002022 (A0A7Y9H2Q8)
